# Protein biosynthesis > ribosome biogenesis > rRNA biosynthesis > post-transcriptional rRNA modification > pseudouridylation > H/ACA small nucleolar ribonucleoprotein (snoRNP) rRNA pseudouridylation complex > core component Gar1

Organism: Digitaria exilis
Source: MapMan bin assignment (PLAZA 5.0)

Genes assigned to this bin (2):
- Dexi8A01G0013250
- Dexi8B01G0011980

Identifier: 17.1.1.2.2.1.2
Parent bin: Protein biosynthesis > ribosome biogenesis > rRNA biosynthesis > post-transcriptional rRNA modification > pseudouridylation > H/ACA small nucleolar ribonucleoprotein (snoRNP) rRNA pseudouridylation complex
